A KEGG organism pathway
Organism: Kocuria rosea (Prokaryotes > Bacteria > Actinomycetota > Kocuria)
Derived from the reference map by orthology, which does not show that the pathway is active here.

## Reactions
2-Oxo-3-hydroxy-4-phosphobutanoate <=> O-Phospho-4-hydroxy-L-threonine. O-Phospho-4-hydroxy-L-threonine + 2-Oxoglutarate <=> 2-Oxo-3-hydroxy-4-phosphobutanoate + L-Glutamate (R05085, EC 2.6.1.52). Catalysed by phosphoserine aminotransferase: EQG70_13660.
D-Ribose 5-phosphate + D-Glyceraldehyde 3-phosphate + L-Glutamine => Pyridoxal phosphate. D-Ribose 5-phosphate + D-Glyceraldehyde 3-phosphate + L-Glutamine <=> Pyridoxal phosphate + L-Glutamate + 3 H2O + Orthophosphate (R10089, EC 4.3.3.6). Catalysed by pyridoxal 5'-phosphate synthase pdxS subunit: pdxS (EQG70_02665); pyridoxal 5'-phosphate synthase pdxT subunit: pdxT (EQG70_02660).
O-Phospho-4-hydroxy-L-threonine => 4-Hydroxy-L-threonine. O-Phospho-4-hydroxy-L-threonine + H2O <=> 4-Hydroxy-L-threonine + Orthophosphate (R05086, EC 4.2.3.1). Catalysed by threonine synthase: EQG70_07065.
Pyridoxal => Pyridoxal phosphate. ATP + Pyridoxal <=> ADP + Pyridoxal phosphate (R00174, EC 2.7.1.35). Catalysed by pyridoxine kinase: EQG70_03745.
Pyridoxine => Pyridoxine phosphate. ATP + Pyridoxine <=> ADP + Pyridoxine phosphate (R01909, EC 2.7.1.35). Catalysed by pyridoxine kinase: EQG70_03745.
Pyridoxamine => Pyridoxamine phosphate. ATP + Pyridoxamine <=> ADP + Pyridoxamine phosphate (R02493, EC 2.7.1.35). Catalysed by pyridoxine kinase: EQG70_03745.

## Compounds on the reference map, across all species
Pyridoxal phosphate; L-Glutamine; D-Ribose 5-phosphate; D-Glyceraldehyde 3-phosphate; Succinate semialdehyde; Pyridoxal; Glycolaldehyde; D-Erythrose 4-phosphate; Pyridoxine; Pyridoxamine; Pyridoxine phosphate; Pyridoxamine phosphate; 4-Pyridoxate; 4-Pyridoxolactone; 2-(Acetamidomethylene)succinate; 3-Hydroxy-2-methylpyridine-5-carboxylate; 4-Phospho-D-erythronate; 2-(Hydroxymethyl)-4-oxobutanoate; 3-Hydroxy-2-methylpyridine-4,5-dicarboxylate; 2-(Hydroxymethyl)-3-(acetamidomethylene)succinate; 3-Hydroxy-4-hydroxymethyl-2-methylpyridine-5-carboxylate; 2-Methyl-3-hydroxy-5-formylpyridine-4-carboxylate; Isopyridoxal; 5-Pyridoxolactone; 2-Oxo-3-hydroxy-4-phosphobutanoate; O-Phospho-4-hydroxy-L-threonine; 4-Hydroxy-L-threonine; 2-Amino-3-oxo-4-phosphonooxybutyrate; 3-Amino-2-oxopropyl phosphate

Name of this pathway: Vitamin B6 metabolism - Kocuria rosea
KEGG pathway krs00750
Class: Metabolism > Metabolism of cofactors and vitamins

## Modules complete in this genome
Pyridoxal phosphate biosynthesis, R5P + glyceraldehyde-3P + glutamine => pyridoxal-P (M00916)

## Related pathways
Glycolysis / Gluconeogenesis; Pentose phosphate pathway; Glyoxylate and dicarboxylate metabolism; Butanoate metabolism; Thiamine metabolism
